MapMan bin: Cell cycle organisation > DNA replication > telomere replication > telomerase ribonucleoprotein complex > associated TERT:POT-interacting component ARM
Species: Cenchrus purpureus
Database: MapMan bin assignment (PLAZA 5.0)
Identifier: 13.2.5.1.3
Parent bin: Cell cycle organisation > DNA replication > telomere replication > telomerase ribonucleoprotein complex

Genes assigned to this bin (1):
- GWHGAORA060828
